Organism: Triticum turgidum
Source: MapMan bin assignment (PLAZA 5.0)

Genes assigned to this bin (13):
TRITD2Av1G093220, TRITD2Av1G248680, TRITD1Av1G117680, TRITD7Bv1G086160, TRITD2Bv1G210960, TRITD1Bv1G118150, TRITD7Bv1G133890, TRITD6Av1G132960, TRITD6Av1G195330, TRITD6Bv1G126900, TRITD2Bv1G095060, TRITD1Bv1G024130, TRITD6Bv1G188540

MapMan bin: Protein homeostasis > proteolysis > metallopeptidase activities > aminopeptidase activities > M24-class methionyl aminopeptidase (MAP1)
Identifier: 19.4.5.6.1
Parent bin: Protein homeostasis > proteolysis > metallopeptidase activities > aminopeptidase activities
